Selenocysteinyl-tRNA(Sec) biosynthesis in Loigolactobacillus backii

Class: Aminoacyl-tRNA biosynthesis. Proteins placed by automatic annotation (unreviewed entries).

Sub-pathway: L-seryl-tRNA(Sec) from L-serine and tRNA(Sec)
Step 1 of 1: serine--tRNA ligase (EC 6.1.1.11). Genes: serS (AYR53_01615, A0A192H0U0)
  tRNA(Sec) + L-serine + ATP = L-seryl-tRNA(Sec) + AMP + diphosphate + H(+) [RHEA:42580]
  tRNA(Ser) + L-serine + ATP = L-seryl-tRNA(Ser) + AMP + diphosphate + H(+) [RHEA:12292]

Sub-pathway: selenocysteinyl-tRNA(Sec) from L-seryl-tRNA(Sec) (bacterial route)
Step 1 of 1: L-seryl-tRNA(Sec) selenium transferase (EC 2.9.1.1). Genes: selA (AYR53_03955, A0A192H222)
  L-seryl-tRNA(Sec) + selenophosphate + H(+) = L-selenocysteinyl-tRNA(Sec) + phosphate [RHEA:22728]
